A KEGG organism pathway
Organism: Silurus meridionalis (southern catfish) (Eukaryotes > Animals > Fishes > Siluriformes)
Projected from a reference pathway through KEGG orthologs, so not all of it need apply to this organism.

Interactions and regulation (reference wiring, genes placed by orthology):
Key: -> activation, -| inhibition, => induced expression, =| repressed expression, --- binding, -+- dissociation, ..> indirect effect, -/- lost interaction, ... state change.
pan2 --- pan3
pabpc1b/124384585 [PABPC]/124398209 [PABPC] --- btg4 group (btg4, tob1b, btg1, tob1a, btg2, 124382181 [TOB], si:dkey-79d12.5, si:dkey-42i9.4)
pabpc1b/124384585 [PABPC]/124398209 [PABPC] -> pan3 (binding/association)
pabpc1b/124384585 [PABPC]/124398209 [PABPC] -> cnot7/cnot8

Genes:
pfkla (124382822): ATP-dependent 6-phosphofructokinase, liver type [K00850; EC 2.7.1.11]
pfkpa (124383982): ATP-dependent 6-phosphofructokinase, platelet type isoform X1 [K00850; EC 2.7.1.11]
pfklb (124391414): phosphofructokinase, liver b [K00850; EC 2.7.1.11]
124381666: polyribonucleotide nucleotidyltransferase 1, mitochondrial [K00962; EC 2.7.7.8]
parn (124378007): LOW QUALITY PROTEIN: poly(A)-specific ribonuclease PARN [K01148; EC 3.1.13.4]
124379377: beta-enolase [K01689; EC 4.2.1.11]
124382192: gamma-enolase [K01689; EC 4.2.1.11]
eno1b (124392291): enolase 1b, (alpha) [K01689; EC 4.2.1.11]
tent4b (124379971): terminal nucleotidyltransferase 4B isoform X1 [K03514; EC 2.7.7.19]
tent4a (124381840): LOW QUALITY PROTEIN: terminal nucleotidyltransferase 4A [K03514; EC 2.7.7.19]
124383965: terminal nucleotidyltransferase 4A-like [K03514; EC 2.7.7.19]
exosc9 (124381465): exosome complex component RRP45 [K03678]
exosc2 (124378770): exosome complex component RRP4 [K03679]
hspd1 (124383242): 60 kDa heat shock protein, mitochondrial [K04077; EC 5.6.1.7]
exosc1 (124378431): exosome complex component CSL4 [K07573]
cnot4a (124386233): LOW QUALITY PROTEIN: CCR4-NOT transcription complex subunit 4 [K10643; EC 2.3.2.27]
cnot4b (124401043): CCR4-NOT transcription complex subunit 4 isoform X1 [K10643; EC 2.3.2.27]
exosc4 (124387818): exosome complex component RRP41 [K11600]
pan2 (124399063): LOW QUALITY PROTEIN: PAN2-PAN3 deadenylation complex catalytic subunit PAN2 [K12571; EC 3.1.13.4]
pan3 (124375279): PAB-dependent poly(A)-specific ribonuclease subunit 3 [K12572]
cnot3b (124382041): CCR4-NOT transcription complex subunit 3 [K12580]
cnot3a (124384059): CCR4-NOT transcription complex subunit 3 [K12580]
cnot7 (124385573): CCR4-NOT transcription complex subunit 7/8 [K12581]
cnot8 (124397598): CCR4-NOT transcription complex subunit 7/8 [K12581]
dcps (124393800): m7GpppX diphosphatase [K12584; EC 3.6.1.59]
dis3 (124378529): exosome complex exonuclease DIS3/RRP44 [K12585; EC 3.1.13.-]
exosc8 (124393394): exosome complex component RRP43 [K12586]
exosc6 (124391311): exosome complex component MTR3 [K12587]
exosc7 (124376016): exosome complex component RRP42 [K12589]
exosc5 (124395396): exosome complex component RRP46 [K12590]
exosc10 (124400453): exosome complex exonuclease RRP6 [K12591; EC 3.1.13.-]
c1d (124376770): exosome complex protein LRP1 [K12592]
mphosph6 (124392858): M-phase phosphoprotein 6, animal type [K12593]
zcchc7 (124381344): protein AIR1/2 [K12597]
mtrex (124393907): exosome RNA helicase MTR4 [K12598; EC 5.6.2.6]
skic2 (124381998): helicase SKI2W [K12599; EC 5.6.2.6]
skic3 (124380631): superkiller protein 3 [K12600]
skic8 (124391898): WD repeat-containing protein 61 [K12602]
cnot6l (124380647): CCR4-NOT transcription complex subunit 6-like [K12603; EC 3.1.13.4]
cnot6b (124385942): CCR4-NOT transcription complex, subunit 6b isoform X1 [K12603; EC 3.1.13.4]
cnot6a (124398174): CCR4-NOT transcription complex subunit 6a [K12603; EC 3.1.13.4]
cnot1 (124386057): CCR4-NOT transcription complex subunit 1 [K12604]
cnot2 (124392788): CCR4-NOT transcription complex subunit 2 [K12605]
cnot9 (124379696): CCR4-NOT transcription complex subunit 9 [K12606]
cnot10 (124385242): CCR4-NOT transcription complex subunit 10 [K12607]
dcp1a (124400067): mRNA-decapping enzyme 1A [K12610; EC 3.-.-.-]
dcp2 (124393313): m7GpppN-mRNA hydrolase [K12613; EC 3.6.1.62]
124382219: probable ATP-dependent RNA helicase ddx6 [K12614; EC 5.6.2.7]
ddx61 (124385120): probable ATP-dependent RNA helicase DDX6 [K12614; EC 5.6.2.7]
ddx6 (124396153): probable ATP-dependent RNA helicase ddx6 [K12614; EC 5.6.2.7]
edc3 (124385974): enhancer of mRNA-decapping protein 3 [K12615]
edc4 (124395513): enhancer of mRNA-decapping protein 4 [K12616]
patl1 (124381214): DNA topoisomerase 2-associated protein PAT1 [K12617]
xrn1 (124402898): LOW QUALITY PROTEIN: 5'-3' exoribonuclease 1 [K12618; EC 3.1.13.-]
xrn2 (124377115): 5'-3' exoribonuclease 2 [K12619; EC 3.1.13.-]
lsm1 (124399548): U6 snRNA-associated Sm-like protein LSm1 [K12620]
lsm2 (124393040): U6 snRNA-associated Sm-like protein LSm2 [K12621]
lsm3 (124402000): U6 snRNA-associated Sm-like protein LSm3 [K12622]
lsm4 (124390898): U6 snRNA-associated Sm-like protein LSm4 [K12623]
lsm5 (124388693): U6 snRNA-associated Sm-like protein LSm5 [K12624]
lsm6 (124394032): U6 snRNA-associated Sm-like protein LSm6 [K12625]
lsm7 (124391162): U6 snRNA-associated Sm-like protein LSm7 [K12626]
lsm8 (124401858): U6 snRNA-associated Sm-like protein LSm8 [K12627]
pabpc1b (124375846): polyadenylate-binding protein 1b [K13126]
124384585: LOW QUALITY PROTEIN: polyadenylate-binding protein 1A-like [K13126]
124398209: skin secretory protein xP2-like isoform X1 [K13126]
dhx36 (124395467): LOW QUALITY PROTEIN: ATP-dependent DNA\/RNA helicase DHX36 [K14442; EC 5.6.2.6]
btg4 (124378817): protein Tob/BTG [K14443]
124382181: protein Tob/BTG [K14443]
si:dkey-79d12.5 (124384109): protein Tob/BTG [K14443]
tob1b (124389347): protein Tob/BTG [K14443]
btg1 (124392972): protein Tob/BTG [K14443]
tob1a (124397293): protein Tob/BTG [K14443]
btg2 (124402081): protein Tob/BTG [K14443]
si:dkey-42i9.4 (124402314): protein Tob/BTG [K14443]
zgc:103759 (124398601): U8 snoRNA-decapping enzyme [K16855; EC 3.6.1.62, 3.6.1.64]
dis3l (124380153): DIS3-like exonuclease 1 [K18681; EC 3.1.13.-]

Name of this pathway: RNA degradation - Silurus meridionalis (southern catfish)
KEGG pathway smeo03018
Class: Genetic Information Processing > Folding, sorting and degradation
